One subsystem of EMBL GEMs Kushneria avicenniae DSM 23439, a genome-scale metabolic model of Kushneria avicenniae DSM 23439: 94 reactions and 61 genes.
The model file names no subsystems; reactions are grouped by the subsystem or pathway that their identifiers have in BiGG, VMH, KEGG or MetaCyc, so a group may be only a fragment of its pathway.

- AMP + ATP <=> 2 ADP in the cytosol. Adenylate kinase (EC 2.7.4.3), encoded by WP_090133553.1.
- ATP => CAMP + Diphosphate in the cytosol. Adenylate cyclase (EC 4.6.1.1), no gene assigned.
- CAMP + H2O => AMP + H+ in the cytosol. 3',5'-cyclic-nucleotide phosphodiesterase (EC 3.1.4.53), encoded by WP_090130620.1 or WP_090131119.1 or WP_090135899.1.
- Adenine + 5-Phospho-alpha-D-ribose 1-diphosphate => AMP + Diphosphate in the cytosol. Adenine phosphoribosyltransferase (EC 2.4.2.8), encoded by WP_090136199.1.
- 2 ATP + H+ => P1,P4-Bis(5'-adenosyl) tetraphosphate + Diphosphate in the cytosol. Ap4A synthetase (EC 2.7.7), encoded by WP_090131097.1.
- P1,P4-Bis(5'-adenosyl) tetraphosphate + H2O => 2 ADP + 2 H+ in the cytosol. Ap4A hydrolase (EC 3.6.1.41), encoded by WP_090133415.1.
- ATP + H+ + H2O => ITP + Ammonium in the cytosol. ATP amine hydrolysis (spontaneous) (EC 3.5.4.18), spontaneous (no gene).
- AMP + ITP <=> ADP + IDP in the cytosol. Adentylate kinase (ITP), no gene assigned.
- H2O + ITP => H+ + IDP + Phosphate in the cytosol. Nucleoside-triphosphatase (ITP) (EC 3.6.1.5), encoded by WP_090131711.1.
- H2O + ITP => H+ + IMP + Diphosphate in the cytosol. Nucleoside triphosphate pyrophosphorylase (itp) (EC 3.6.1.8), encoded by WP_090133022.1.
- H2O + IMP => Inosine + Phosphate in the cytosol. 5'-nucleotidase (IMP) (EC 3.1.3.5), encoded by WP_090131462.1.
- H2O + Inosine => Hypoxanthine + D-Ribose in the cytosol. Inosine hydrolase (EC 3.2.2.8), encoded by WP_090129793.1.
- H2O + Hypoxanthine + NAD+ => H+ + NADH + Xanthine in the cytosol. Hypoxanthine dehydrogenase (EC 1.17.1.4), encoded by WP_090130645.1 or WP_090130646.1 or (WP_090134841.1 and WP_090134843.1).
- H2O + NAD+ + Xanthine => H+ + NADH + Urate in the cytosol. Xanthine dehydrogenase (EC 1.17.1.4), encoded by WP_090130645.1 or WP_090130646.1 or (WP_090134841.1 and WP_090134843.1).
- 5-Phospho-alpha-D-ribose 1-diphosphate + Xanthine => Diphosphate + Xanthosine 5'-phosphate in the cytosol. Xanthine phosphoribosyltransferase (EC 2.4.2.8), encoded by WP_090136197.1.
- H2O + Xanthosine 5'-phosphate => Phosphate + Xanthosine in the cytosol. 5'-nucleotidase (XMP) (EC 3.1.3.5), encoded by WP_090131462.1.
- H2O + Xanthosine => D-Ribose + Xanthine in the cytosol. Xanthosine hydrolase (EC 3.2.2.1), encoded by WP_090129793.1.
- Hypoxanthine + 5-Phospho-alpha-D-ribose 1-diphosphate => IMP + Diphosphate in the cytosol. Hypoxanthine phosphoribosyltransferase (Hypoxanthine) (EC 2.4.2.8), encoded by WP_090130769.1 or WP_090136197.1.
- Deoxyinosine + Phosphate <=> 2-Deoxy-D-ribose 1-phosphate + Hypoxanthine in the cytosol. Purine-nucleoside phosphorylase (Deoxyinosine) (EC 2.4.2.4), no gene assigned.
- Deoxyuridine + Phosphate <=> 2-Deoxy-D-ribose 1-phosphate + Uracil in the cytosol. Deoxyuridine phosphorylase (EC 2.4.2.4), no gene assigned.
- H+ + NADH + O2 + Uracil => NAD+ + Ureidoacrylate peracid in the cytosol. Pyrimidine oxygenase, encoded by WP_090135982.1 and WP_090135991.1.
- H2O + Ureidoacrylate peracid => Carbamate + H+ + Peroxyaminoacrylate in the cytosol. Peroxyureidoacrylate hydrolase (EC 3.5.1.110), encoded by WP_090135988.1.
- Carbamate + 2 H+ => CO2 + Ammonium in the cytosol. Carbamate deaminase (EC 4.2.1.104), spontaneous (no gene).
- NADH + Peroxyaminoacrylate => 3-Aminoacrylate + H2O + NAD+ in the cytosol. Peroxyaminoacrylate reductase, encoded by WP_090135986.1.
- 3-Aminoacrylate + H+ + H2O => Malonate semialdehyde + Ammonium in the cytosol. 3-aminoacrylate hydrolase (EC 3.5.1.-), encoded by WP_090135984.1.
- H+ + Malonate semialdehyde + NADPH => 3-Hydroxypropanoate + NADP+ in the cytosol. Malonic semialdehyde reductase (EC 1.1.1.298), encoded by WP_090134558.1.
- 5-Phospho-alpha-D-ribose 1-diphosphate + Uracil => Diphosphate + UMP in the cytosol. Uracil phosphoribosyltransferase (EC 2.4.2.9), encoded by WP_090136193.1.
- H2O + UMP => Phosphate + Uridine in the cytosol. 5'-nucleotidase (UMP) (EC 3.1.3.5), encoded by WP_090131462.1 or WP_090132210.1.
- ATP + Uridine => ADP + H+ + UMP in the cytosol. Uridine kinase  ATPUridine (EC 2.7.1.48), encoded by WP_090130982.1 or WP_090133437.1.
- ATP + UMP <=> ADP + UDP in the cytosol. UMP kinase (EC 2.7.4.4), encoded by WP_090131170.1 or WP_090135207.1.
- GTP + Uridine => GDP + H+ + UMP in the cytosol. Uridine kinase (GTP:Uridine) (EC 2.7.1.48), encoded by WP_090130982.1 or WP_090133437.1.
- Cytosine + H+ + H2O => Ammonium + Uracil in the cytosol. Cytosine deaminase (EC 3.5.4.1), encoded by WP_090133596.1.
- ATP + CMP <=> ADP + CDP in the cytosol. Cytidylate kinase (CMP) (EC 2.7.4.25), encoded by WP_090135207.1.
- ATP + CDP <=> ADP + CTP in the cytosol. Nucleoside-diphosphate kinase (ATP:CDP) (EC 2.7.4.6), encoded by WP_090134081.1.
- CTP + H2O => CDP + H+ + Phosphate in the cytosol. Nucleoside-triphosphatase (CTP) (EC 3.6.1.5), encoded by WP_090131711.1.
- CDP + Reduced thioredoxin => DCDP + H2O + Oxidized thioredoxin in the cytosol. Ribonucleoside-diphosphate reductase (CDP) (EC 1.17.4.1), encoded by WP_090131907.1 or (WP_090134179.1 and WP_090134181.1).
- ATP + DCMP <=> ADP + DCDP in the cytosol. Cytidylate kinase (dCMP) (EC 2.7.4.25), encoded by WP_090135207.1.
- ATP + DCDP <=> ADP + DCTP in the cytosol. Nucleoside-diphosphate kinase (ATP:dCDP) (EC 2.7.4.6), encoded by WP_090134081.1.
- DCTP + H+ + H2O => DUTP + Ammonium in the cytosol. DCTP deaminase (EC 3.5.4.13), encoded by WP_086622150.1.
- DUTP + H2O => DUMP + H+ + Diphosphate in the cytosol. DUTP diphosphatase (EC 3.6.1.23), encoded by WP_090131125.1.
- DUMP + H2O => Deoxyuridine + Phosphate in the cytosol. 5'-nucleotidase (dUMP) (EC 3.1.3.89), encoded by WP_090131462.1 or WP_090132210.1.
- ATP + Deoxyuridine => ADP + DUMP + H+ in the cytosol. Deoxyuridine kinase (ATP:Deoxyuridine) (EC 2.7.1.21), no gene assigned.
- DUMP + 5,10-Methylenetetrahydrofolate => 7,8-Dihydrofolate + DTMP in the cytosol. Thymidylate synthase (EC 2.1.1.45), encoded by WP_090131582.1 or WP_090134366.1.
- ATP + DTMP <=> ADP + DTDP in the cytosol. DTMP kinase (EC 2.7.4.9), encoded by WP_090130107.1.
- ATP + DTDP <=> ADP + DTTP in the cytosol. Nucleoside-diphosphate kinase (ATP:dTDP) (EC 2.7.4.6), encoded by WP_090134081.1.
- DTTP + H2O => DTMP + H+ + Diphosphate in the cytosol. Nucleoside triphosphate pyrophosphorylase (dttp) (EC 3.6.1.19), encoded by WP_090130044.1.
- DTMP + H2O => Phosphate + Thymidine in the cytosol. 5'-nucleotidase (dTMP) (EC 3.1.3.89), encoded by WP_090131462.1 or WP_090132210.1.
- ATP + DUDP <=> ADP + DUTP in the cytosol. Nucleoside-diphosphate kinase (ATP:dUDP) (EC 2.7.4.6), encoded by WP_090134081.1.
- DCTP + H2O => DCMP + H+ + Diphosphate in the cytosol. Nucleoside triphosphate pyrophosphorylase (dctp) (EC 3.6.1.65), encoded by WP_090130044.1.
- DCMP + H2O => Deoxycytidine + Phosphate in the cytosol. 5'-nucleotidase (dCMP) (EC 3.1.3.89), encoded by WP_090131462.1.
- Deoxycytidine + H+ + H2O => Deoxyuridine + Ammonium in the cytosol. Deoxycytidine deaminase (EC 3.5.4.5), encoded by WP_090133116.1.
- CTP + H2O => CMP + H+ + Diphosphate in the cytosol. Nucleoside triphosphate pyrophosphorylase (ctp) (EC 3.6.1.8), encoded by WP_090130044.1.
- 2 GTP => 2 Diphosphate + Cyclic diguanosine monophosphate in the cytosol. Diguanylate cyclase, encoded by WP_090129665.1 or WP_090130919.1 or WP_090131010.1 or WP_090131291.1 or WP_090131596.1 or WP_090132942.1 or WP_090133651.1 or WP_090133889.1 or WP_090134880.1 or WP_090135242.1 or WP_090135899.1.
- GTP + H+ + H2O => Ammonium + XTP in the cytosol. GTP amine hydrolysis (spontaneous), spontaneous (no gene).
- H2O + XTP => H+ + Diphosphate + Xanthosine 5'-phosphate in the cytosol. Nucleoside triphosphate pyrophosphorylase (xtp) (EC 3.6.1.66), encoded by WP_090133022.1.
- GTP => 3',5'-Cyclic GMP + Diphosphate in the cytosol. Guanylate cyclase (EC 4.6.1.2), no gene assigned.
- 3',5'-Cyclic GMP + H2O => GMP + H+ in the cytosol. 3',5'-cyclic-nucleotide phosphodiesterase (EC 3.1.4.35), encoded by WP_090130620.1 or WP_090131119.1.
- ATP + GMP <=> ADP + GDP in the cytosol. Guanylate kinase (GMP:ATP) (EC 2.7.4.8), encoded by WP_090133293.1 or WP_090135528.1.
- GMP + H2O => Guanosine + Phosphate in the cytosol. 5'-nucleotidase (GMP) (EC 3.1.3.5), encoded by WP_090131462.1.
- Guanine + H+ + H2O => Ammonium + Xanthine in the cytosol. Guanine deaminase (EC 3.5.4.3), encoded by WP_090129692.1 or WP_090133620.1.
- Guanine + 5-Phospho-alpha-D-ribose 1-diphosphate => GMP + Diphosphate in the cytosol. Guanine phosphoribosyltransferase (EC 2.4.2.8), encoded by WP_090130769.1 or WP_090136197.1 or WP_090136199.1.
- H2O + 5-Phosphoguanylyl(3->5)guanosine => 2 GMP + H+ in the cytosol. Linear diguanylate phosphodiesterase, no gene assigned.
- ATP + GDP <=> ADP + GTP in the cytosol. Nucleoside-diphosphate kinase (ATP:GDP) (EC 2.7.4.6), encoded by WP_090134081.1.
- ATP + UDP <=> ADP + UTP in the cytosol. Nucleoside-diphosphate kinase (ATP:UDP) (EC 2.7.4.6), encoded by WP_090134081.1.
- H2O + UTP => H+ + Diphosphate + UMP in the cytosol. Nucleoside triphosphate pyrophosphorylase (utp) (EC 3.6.1.8), encoded by WP_090130044.1.
- ATP + H+ + Nicotinate D-ribonucleotide <=> Deamino-NAD+ + Diphosphate in the cytosol. Nicotinate-nucleotide adenylyltransferase (EC 2.7.7.18), encoded by WP_090130778.1.
- DUMP + H2O => Deoxyuridine + Phosphate in the periplasm. 5'-nucleotidase (dUMP) (EC 3.1.3.89), no gene assigned.
- DCMP + H2O => Deoxycytidine + Phosphate in the periplasm. 5'-nucleotidase (dCMP) (EC 3.1.3.89), no gene assigned.
- CMP + H2O => Cytidine + Phosphate in the cytosol. 5'-nucleotidase (CMP) (EC 3.1.3.91), encoded by WP_090131462.1.
- Cytidine + H+ + H2O => Ammonium + Uridine in the cytosol. Cytidine deaminase (EC 3.5.4.5), encoded by WP_090133116.1.
- ATP + Cytidine => ADP + CMP + H+ in the cytosol. ATP:cytidine 5'-phosphotransferase (EC 2.7.1.48), encoded by WP_090130982.1 or WP_090133437.1.
- Cytidine + GTP => CMP + GDP + H+ in the cytosol. Cytidine kinase (GTP) (EC 2.7.1.48), encoded by WP_090130982.1 or WP_090133437.1.
- DAMP + H2O => Deoxyadenosine + Phosphate in the periplasm. 5'-nucleotidase (dAMP) (EC 3.1.3.89), no gene assigned.
- AMP + H2O => Adenosine + Phosphate in the cytosol. 5'-nucleotidase (AMP) (EC 3.1.3.5), encoded by WP_090131462.1.
- Adenosine + H+ + H2O => Inosine + Ammonium in the cytosol. Adenosine deaminase (EC 3.5.4.4), encoded by WP_090131415.1 or WP_090135021.1.
- GTP + H2O => GDP + H+ + Phosphate in the cytosol. Nucleoside-triphosphatase (GTP) (EC 3.6.5.6), encoded by WP_090131711.1.
- GTP + H2O => GMP + H+ + Diphosphate in the cytosol. Nucleoside triphosphate pyrophosphorylase (gtp) (EC 3.6.1.8), encoded by WP_090130044.1 or WP_090135519.1.
- ATP + H2O => AMP + H+ + Diphosphate in the cytosol. Nucleoside triphosphate pyrophosphorylase (atp) (EC 3.6.1.8), encoded by WP_090130044.1.
- ADP + Reduced thioredoxin => DADP + H2O + Oxidized thioredoxin in the cytosol. Ribonucleoside-diphosphate reductase (ADP) (EC 1.17.4.1), encoded by WP_090131907.1 or (WP_090134179.1 and WP_090134181.1).
- ATP + DAMP <=> ADP + DADP in the cytosol. Deoxyadenylate kinase (EC 2.7.4.3), encoded by WP_090133553.1 or WP_090134198.1.
- ATP + DADP <=> ADP + DATP in the cytosol. Nucleoside-diphosphate kinase (ATP:dADP) (EC 2.7.4.6), encoded by WP_090134081.1.
- DATP + H+ + H2O => DITP + Ammonium in the cytosol. DATP amine hydrolysis (spontaneous), spontaneous (no gene).
- DITP + H2O => DIMP + H+ + Diphosphate in the cytosol. Nucleoside triphosphate pyrophosphorylase (ditp) (EC 3.6.1.66), encoded by WP_090133022.1.
- DIMP + H2O => Deoxyinosine + Phosphate in the cytosol. 5'-nucleotidase (dIMP), encoded by WP_090131462.1.
- DATP + H2O => DAMP + H+ + Diphosphate in the cytosol. Nucleoside triphosphate pyrophosphorylase (datp) (EC 3.6.1.19), encoded by WP_090130044.1.
- DAMP + H2O => Deoxyadenosine + Phosphate in the cytosol. 5'-nucleotidase (dAMP) (EC 3.1.3.89), encoded by WP_090131462.1.
- Deoxyadenosine + H+ + H2O => Deoxyinosine + Ammonium in the cytosol. Deoxyadenosine deaminase (EC 3.5.4.4), encoded by WP_090131415.1 or WP_090135021.1.
- GDP + Reduced thioredoxin => DGDP + H2O + Oxidized thioredoxin in the cytosol. Ribonucleoside-diphosphate reductase (GDP) (EC 1.17.4.1), encoded by WP_090131907.1 or (WP_090134179.1 and WP_090134181.1).
- ATP + DGMP <=> ADP + DGDP in the cytosol. Deoxyguanylate kinase (dGMP:ATP) (EC 2.7.4.8), encoded by WP_090133293.1 or WP_090135528.1.
- ATP + DGDP <=> ADP + DGTP in the cytosol. Nucleoside-diphosphate kinase (ATP:dGDP) (EC 2.7.4.6), encoded by WP_090134081.1.
- DGTP + H2O => DGMP + H+ + Diphosphate in the cytosol. Nucleoside triphosphate pyrophosphorylase (dgtp) (EC 3.6.1.19), encoded by WP_090130044.1 or WP_090135519.1.
- DGMP + H2O => Deoxyguanosine + Phosphate in the cytosol. 5'-nucleotidase (dGMP) (EC 3.1.3.89), encoded by WP_090131462.1.
- DGTP + H2O => Deoxyguanosine + Inorganic triphosphate in the cytosol. Nucleoside triphosphate tripolyhydrolase (EC 3.1.5.1), encoded by WP_090135775.1.
- Reduced thioredoxin + UDP => DUDP + H2O + Oxidized thioredoxin in the cytosol. Ribonucleoside-diphosphate reductase (UDP) (EC 1.17.4.1), encoded by WP_090131907.1 or (WP_090134179.1 and WP_090134181.1).

Subsystem: Nucleotide Salvage Pathway